Pathway: Alanine, aspartate and glutamate metabolism - Paucilactobacillus nenjiangensis
KEGG pathway lnn00250
Organism: Paucilactobacillus nenjiangensis (Prokaryotes > Bacteria > Bacilli > Paucilactobacillus)
The steps and any description are KEGG's general ones. This genome's genes are matched to them by orthology.
Class: Metabolism > Amino acid metabolism

## Reactions
  Succinate semialdehyde => Succinate. Succinate semialdehyde + NAD+ + H2O <=> Succinate + NADH + H+ (R00713, EC 1.2.1.16). Catalysed by succinate-semialdehyde dehydrogenase / glutarate-semialdehyde dehydrogenase: F0161_01955.
  Succinate semialdehyde => Succinate. Succinate semialdehyde + NADP+ + H2O <=> Succinate + NADPH + H+ (R00714, EC 1.2.1.16, 1.2.1.79). Catalysed by succinate-semialdehyde dehydrogenase / glutarate-semialdehyde dehydrogenase: F0161_01955.
  L-Glutamate <=> Ammonia + 2-Oxoglutarate. L-Glutamate + NADP+ + H2O <=> 2-Oxoglutarate + Ammonia + NADPH + H+ (R00248, EC 1.4.1.13, 1.4.1.4). Catalysed by glutamate dehydrogenase (NADP+): F0161_01945; glutamate synthase (NADPH) large chain: gltB (F0161_02575); glutamate synthase (NADPH) small chain: F0161_02570.
  L-Glutamine + 2-Oxoglutarate => L-Glutamate. 2 L-Glutamate + NADP+ <=> L-Glutamine + 2-Oxoglutarate + NADPH + H+ (R00114, EC 1.4.1.13). Catalysed by glutamate synthase (NADPH) large chain: gltB; glutamate synthase (NADPH) small chain: F0161_02570.
  L-Glutamate => L-Glutamine. ATP + L-Glutamate + Ammonia <=> ADP + Orthophosphate + L-Glutamine (R00253, EC 6.3.1.2). Catalysed by glutamine synthetase: glnA (F0161_05310).
  L-Glutamine => Ammonia + L-Glutamate. L-Glutamine + H2O <=> L-Glutamate + Ammonia (R00256, EC 3.5.1.2, 6.3.5.5). Catalysed by carbamoyl-phosphate synthase large subunit: F0161_05745, carB (F0161_09995), carB (F0161_10435); carbamoyl-phosphate synthase small subunit: F0161_05740, F0161_09990, carA (F0161_10440); phosphoribosylformylglycinamidine synthase subunit PurQ / glutaminase: purQ (F0161_02225).
  L-Glutamine => Carbamoyl phosphate. 2 ATP + L-Glutamine + HCO3- + H2O <=> 2 ADP + Orthophosphate + L-Glutamate + Carbamoyl phosphate (R00575, EC 6.3.5.5). Catalysed by carbamoyl-phosphate synthase large subunit: F0161_05745, carB; carbamoyl-phosphate synthase small subunit: F0161_05740, F0161_09990, carA.
  2-Oxoglutaramate => 2-Oxoglutarate. 2-Oxoglutaramate + H2O <=> 2-Oxoglutarate + Ammonia (R00269, EC 3.5.1.3). Catalysed by omega-amidase: F0161_10525.
  L-Glutamine => D-Glucosamine 6-phosphate. L-Glutamine + D-Fructose 6-phosphate <=> L-Glutamate + D-Glucosamine 6-phosphate (R00768, EC 2.6.1.16). Catalysed by glutamine---fructose-6-phosphate transaminase (isomerizing): glmS (F0161_08830).
  L-Glutamine => 5-Phosphoribosylamine. 5-Phosphoribosylamine + Diphosphate + L-Glutamate <=> L-Glutamine + 5-Phospho-alpha-D-ribose 1-diphosphate + H2O (R01072, EC 2.4.2.14). Catalysed by amidophosphoribosyltransferase: F0161_02235.
  2-Oxosuccinamate => Oxaloacetate. 2-Oxosuccinamate + H2O <=> Oxaloacetate + Ammonia (R00348, EC 3.5.1.3). Catalysed by omega-amidase: F0161_10525.
  L-Asparagine => L-Aspartate. L-Asparagine + H2O <=> L-Aspartate + Ammonia (R00485, EC 3.5.1.1). Catalysed by L-asparaginase: F0161_08690.
  L-Aspartate => Fumarate. L-Aspartate <=> Fumarate + Ammonia (R00490, EC 4.3.1.1). Catalysed by aspartate ammonia-lyase: F0161_07805.
  L-Aspartate <=> D-Aspartate (R00491, EC 5.1.1.13). Catalysed by aspartate racemase: F0161_10995.
  L-Aspartate <=> L-Asparagine. ATP + L-Aspartate + L-Glutamine + H2O <=> AMP + Diphosphate + L-Asparagine + L-Glutamate (R00578, EC 6.3.5.4). Catalysed by asparagine synthase (glutamine-hydrolysing): asnB (F0161_11010).
  L-Aspartate => N6-(1,2-Dicarboxyethyl)-AMP. GTP + IMP + L-Aspartate <=> GDP + Orthophosphate + N6-(1,2-Dicarboxyethyl)-AMP (R01135, EC 6.3.4.4). Catalysed by adenylosuccinate synthase: F0161_10680.
  N6-(1,2-Dicarboxyethyl)-AMP => Fumarate. N6-(1,2-Dicarboxyethyl)-AMP <=> Fumarate + AMP (R01083, EC 4.3.2.2). Catalysed by adenylosuccinate lyase: purB (F0161_10675).
  L-Aspartate => N-Carbamoyl-L-aspartate. Carbamoyl phosphate + L-Aspartate <=> Orthophosphate + N-Carbamoyl-L-aspartate (R01397, EC 2.1.3.2). Catalysed by aspartate carbamoyltransferase catalytic subunit: F0161_10465.
  L-Aspartate => N-(L-Arginino)succinate. ATP + L-Citrulline + L-Aspartate <=> AMP + Diphosphate + N-(L-Arginino)succinate (R01954, EC 6.3.4.5). Catalysed by argininosuccinate synthase: F0161_09015.
  N-(L-Arginino)succinate => Fumarate. N-(L-Arginino)succinate <=> Fumarate + L-Arginine (R01086, EC 4.3.2.1). Catalysed by argininosuccinate lyase: argH (F0161_09010).
